Organism: Rattus norvegicus (translated from human by orthology)

Regulation collected from pathway and interaction resources:
1. Akt1 (RAC-alpha serine/threonine-protein kinase) activates [this gene product] [Lit-BM-17, PhosphoSite, SIGNOR, iPTMnet; PMID 22450747, 19176382, 21460185]
2. Fyn activates (majority of sources) or inhibits [this gene product] [NCI-PID, PhosphoSite, SIGNOR, Wang, iPTMnet; PMID 16841086, 26001218, 18469807]
3. Cdk5 (Cyclin-dependent kinase 5) activates [this gene product] [PhosphoSite, SIGNOR, Wang, iPTMnet; PMID 18487454]
4. Signalling regulators without a cited paper, each activates [this gene product]: Ngf, Ntrk1 [Wang]
5. Phosphorylation at Ser274 by Cdk5 [SIGNOR; PMID 18487454]
6. Phosphorylation at Ser281 by Cdk5 [SIGNOR; PMID 18487454]
7. Phosphorylation at Ser474 by Akt1 [PhosphoSite]
8. Phosphorylation at Ser579 by Cdk5 [PhosphoSite]
9. Phosphorylation at Ser609 by Cdk5 [PhosphoSite, SIGNOR; PMID 18487454]
10. Phosphorylation at Ser979 by Akt1 [SIGNOR; PMID 19176382]
11. Phosphorylation at Tyr1032 by Fyn [SIGNOR; PMID 16841086]; Fyn [SIGNOR; PMID 16841086]
12. Phosphorylation at Tyr1124 by Fyn [SIGNOR; PMID 16841086]; Fyn [SIGNOR; PMID 16841086]
13. Binding partners, no direction known: A6I5C4 [HPRD, Wang; PMID 11136977]; Plcg1 [Adhesome, HPRD; PMID 11823862]

Target: Agap2
Identifier: Q8CGU4
Protein name: Arf-GAP with GTPase, ANK repeat and PH domain-containing protein 2